# Ubiquinone and other terpenoid-quinone biosynthesis - Mugil cephalus (flathead mullet)
KEGG pathway mcep00130
Organism: Mugil cephalus (flathead mullet) (Eukaryotes > Animals > Fishes > other Teleostei)
Derived from the reference map by orthology, which does not show that the pathway is active here.
Class: Metabolism > Metabolism of cofactors and vitamins

Ubiquinone (UQ), also called coenzyme Q, and plastoquinone (PQ) are electron carriers in oxidative phosphorylation and photosynthesis, respectively. The quinoid nucleus of ubiquinone is derived from the shikimate pathway; 4-hydroxybenzoate is directly formed from chorismate in bacteria, while it can be formed from either chorismate or tyrosine in yeast. The following biosynthesis of terpenoid moiety involves reactions of prenylation, decarboxylation, and three hydroxylations alternating with three methylations. The order of these reactions are somewhat different between bacteria and yeast. Phylloquinone (vitamin K1), menaquinone (vitamin K2), and tocopherol (vitamin E) are fat-soluble vitamins. Phylloquinone is a compound present in all photosynthetic plants serving as a cofactor for photosystem I-mediated electron transport. Menaquinone is an obligatory component of the electron-transfer pathway in bacteria.

Ubiquinone biosynthesis, eukaryotes, 4-hydroxybenzoate + polyprenyl-PP => ubiquinone (module M00128, complete in this genome)
Step 1: 4-Hydroxybenzoate + all-trans-Polyprenyl diphosphate => 4-Hydroxy-3-polyprenylbenzoate. all-trans-Polyprenyl diphosphate + 4-Hydroxybenzoate <=> 4-Hydroxy-3-polyprenylbenzoate + Diphosphate (R05000, EC 2.5.1.39). Catalysed by 4-hydroxybenzoate polyprenyltransferase: coq2 (125011667).
Step 2: 4-Hydroxy-3-polyprenylbenzoate => 3,4-Dihydroxy-5-polyprenylbenzoate. 4-Hydroxy-3-polyprenylbenzoate + 2 Reduced [2Fe-2S] ferredoxin + Oxygen + 2 H+ <=> 3,4-Dihydroxy-5-polyprenylbenzoate + 2 Oxidized [2Fe-2S] ferredoxin + H2O (R08770, EC 1.14.15.45). Catalysed by 4-hydroxy-3-polyprenylbenzoate 5-hydroxylase / 2-methoxy-6-polyprenylphenol 4-hydroxylase: coq6 (125023426).
Step 3: 3,4-Dihydroxy-5-polyprenylbenzoate => 3-Methoxy-4-hydroxy-5-polyprenylbenzoate. 3,4-Dihydroxy-5-polyprenylbenzoate + S-Adenosyl-L-methionine <=> 3-Methoxy-4-hydroxy-5-polyprenylbenzoate + S-Adenosyl-L-homocysteine (R08771, EC 2.1.1.114). Catalysed by polyprenyldihydroxybenzoate methyltransferase / 3-demethylubiquinol 3-O-methyltransferase: coq3 (125016197).
Step 4: 3-Methoxy-4-hydroxy-5-polyprenylbenzoate => 2-Polyprenyl-6-methoxyphenol. 3-Methoxy-4-hydroxy-5-polyprenylbenzoate <=> 2-Polyprenyl-6-methoxyphenol + CO2 (R08772, EC 4.1.1.130). Catalysed by 4-hydroxy-3-methoxy-5-polyprenylbenzoate decarboxylase: coq4 (124996427).
Step 5: 2-Polyprenyl-6-methoxyphenol => 2-Methoxy-6-all-trans-polyprenyl-1,4-benzoquinol. 2-Polyprenyl-6-methoxyphenol + 2 Reduced [2Fe-2S] ferredoxin + Oxygen + 2 H+ <=> 2-Methoxy-6-all-trans-polyprenyl-1,4-benzoquinol + 2 Oxidized [2Fe-2S] ferredoxin + H2O (R13426, EC 1.14.15.46). Catalysed by 4-hydroxy-3-polyprenylbenzoate 5-hydroxylase / 2-methoxy-6-polyprenylphenol 4-hydroxylase: coq6.
Step 6: 2-Methoxy-6-all-trans-polyprenyl-1,4-benzoquinol => 5-Methoxy-2-methyl-3-(all-trans-polyprenyl)benzene-1,4-diol. S-Adenosyl-L-methionine + 2-Methoxy-6-all-trans-polyprenyl-1,4-benzoquinol <=> S-Adenosyl-L-homocysteine + 5-Methoxy-2-methyl-3-(all-trans-polyprenyl)benzene-1,4-diol (R09737, EC 2.1.1.201). Catalysed by 2-methoxy-6-polyprenyl-1,4-benzoquinol methylase: coq5 (125012082).
Step 7: 5-Methoxy-2-methyl-3-(all-trans-polyprenyl)benzene-1,4-diol <=> 2-Polyprenyl-3-methyl-6-methoxy-1,4-benzoquinone. Reaction R13456. No gene is listed for this step.
Step 8: 2-Polyprenyl-3-methyl-6-methoxy-1,4-benzoquinone => 2-Polyprenyl-3-methyl-5-hydroxy-6-methoxy-1,4-benzoquinone. 2-Polyprenyl-3-methyl-6-methoxy-1,4-benzoquinone + NADH + Oxygen <=> 2-Polyprenyl-3-methyl-5-hydroxy-6-methoxy-1,4-benzoquinone + NAD+ + H2O (R13408, EC 1.14.13.253). Catalysed by 3-demethoxyubiquinone 3-hydroxylase (NADH): coq7 (125004176).
Step 9: 2-Polyprenyl-3-methyl-5-hydroxy-6-methoxy-1,4-benzoquinone <=> Ubiquinone. 2-Polyprenyl-3-methyl-5-hydroxy-6-methoxy-1,4-benzoquinone + S-Adenosyl-L-methionine <=> Ubiquinone + S-Adenosyl-L-homocysteine (R08781, EC 2.1.1.64). Catalysed by polyprenyldihydroxybenzoate methyltransferase / 3-demethylubiquinol 3-O-methyltransferase: coq3.

Further reactions
  5-Methoxy-2-methyl-3-(all-trans-polyprenyl)benzene-1,4-diol => 3-Demethylubiquinol. 5-Methoxy-2-methyl-3-(all-trans-polyprenyl)benzene-1,4-diol + Reduced acceptor + Oxygen <=> 3-Demethylubiquinol + Acceptor + H2O (R12067, EC 1.14.99.60). Catalysed by 3-demethoxyubiquinol 3-hydroxylase: coq7.
  Phylloquinol => Vitamin K1 epoxide. Gla protein + Vitamin K1 epoxide + H2O <=> Gla protein precursor + Phylloquinol + CO2 + Oxygen (R05144, EC 4.1.1.90). Catalysed by vitamin K-dependent gamma-carboxylase: ggcx (124996587).
  Vitamin K1 epoxide => Phylloquinone. Phylloquinone + Oxidized dithiothreitol + H2O <=> Vitamin K1 epoxide + Dithiothreitol (R03511, EC 1.17.4.4). Catalysed by vitamin-K-epoxide reductase (warfarin-sensitive): vkorc1l1 (125021070), vkorc1 (125022023).
  Phylloquinone => Phylloquinol. Phylloquinone + NADH + H+ <=> Phylloquinol + NAD+ (R03816, EC 1.6.5.2). Catalysed by NAD(P)H dehydrogenase (quinone): nqo1 (125005694), 125017748.
  Links 2-Polyprenyl-3-methyl-6-methoxy-1,4-benzoquinone and 2-Polyprenyl-3-methyl-5-hydroxy-6-methoxy-1,4-benzoquinone. 2-Polyprenyl-3-methyl-6-methoxy-1,4-benzoquinone + Reduced acceptor + Oxygen <=> 2-Polyprenyl-3-methyl-5-hydroxy-6-methoxy-1,4-benzoquinone + Acceptor + H2O (R08775, EC 1.14.13.-). Catalysed by 3-demethoxyubiquinol 3-hydroxylase: coq7.
  Menaquinol => 2,3-Epoxymenaquinone. 2,3-Epoxymenaquinone + Gla protein + H2O <=> Menaquinol + Gla protein precursor + CO2 + Oxygen (R09991, EC 4.1.1.90). Catalysed by vitamin K-dependent gamma-carboxylase: ggcx.
  2,3-Epoxymenaquinone => Menaquinone. 2,3-Epoxymenaquinone + Dithiothreitol <=> Menaquinone + Oxidized dithiothreitol + H2O (R09992, EC 1.17.4.4). Catalysed by vitamin-K-epoxide reductase (warfarin-sensitive): vkorc1l1, vkorc1.
  Menaquinone => Menaquinol. Menaquinone + H+ + NADH <=> Menaquinol + NAD+ (R02964, EC 1.6.5.2). Catalysed by NAD(P)H dehydrogenase (quinone): nqo1, 125017748.
  L-Tyrosine => 3-(4-Hydroxyphenyl)pyruvate. L-Tyrosine + 2-Oxoglutarate <=> 3-(4-Hydroxyphenyl)pyruvate + L-Glutamate (R00734, EC 2.6.1.5). Catalysed by tyrosine aminotransferase: tat (125015074).
  3-(4-Hydroxyphenyl)pyruvate => Homogentisate. 3-(4-Hydroxyphenyl)pyruvate + Oxygen <=> Homogentisate + CO2 (R02521, EC 1.13.11.27). Catalysed by 4-hydroxyphenylpyruvate dioxygenase: hpdb (125012721), hpda (125020909).
  2-Hexaprenyl-3-methyl-5-hydroxy-6-methoxy-1,4-benzoquinone => Ubiquinone. 2-Hexaprenyl-3-methyl-5-hydroxy-6-methoxy-1,4-benzoquinone + S-Adenosyl-L-methionine <=> Ubiquinone-6 + S-Adenosyl-L-homocysteine (R02175, EC 2.1.1.64). Catalysed by polyprenyldihydroxybenzoate methyltransferase / 3-demethylubiquinol 3-O-methyltransferase: coq3.
  S-Adenosyl-L-methionine + 3-Demethylubiquinone-9 <=> S-Adenosyl-L-homocysteine + Ubiquinone-9 (R07235, EC 2.1.1.64). Catalysed by polyprenyldihydroxybenzoate methyltransferase / 3-demethylubiquinol 3-O-methyltransferase: coq3.
  2-Polyprenyl-6-methoxyphenol + Oxygen <=> 2-Polyprenyl-6-methoxy-1,4-benzoquinone + H2O (R08773, EC 1.14.13.-). Catalysed by 4-hydroxy-3-polyprenylbenzoate 5-hydroxylase / 2-methoxy-6-polyprenylphenol 4-hydroxylase: coq6.
  2-Polyprenyl-6-methoxy-1,4-benzoquinone + S-Adenosyl-L-methionine <=> 2-Polyprenyl-3-methyl-6-methoxy-1,4-benzoquinone + S-Adenosyl-L-homocysteine (R08774). Catalysed by 2-methoxy-6-polyprenyl-1,4-benzoquinol methylase: coq5.

Compounds on the reference map, across all species
L-Tyrosine; 4-Hydroxybenzoate; p-Coumaroyl-CoA; Chorismate; Geranyl diphosphate; Geranylgeranyl diphosphate; Ubiquinol; Ubiquinone; trans-Cinnamate; Homogentisate; 4-Coumarate; Menaquinone; Isochorismate; 3-(4-Hydroxyphenyl)pyruvate; Phylloquinone; alpha-Tocopherol; gamma-Tocopherol; 2-Succinylbenzoate; 4-Hydroxybenzoyl-CoA; 2-Succinylbenzoyl-CoA; Phylloquinol; 1,4-Dihydroxy-2-naphthoate; (R)-3-(4-Hydroxyphenyl)lactate; 4-(beta-D-Glucosyloxy)benzoate; all-trans-Nonaprenyl diphosphate; Phytyl diphosphate; 2-Polyprenylphenol; (1R,6R)-6-Hydroxy-2-succinylcyclohexa-2,4-diene-1-carboxylate; Menaquinol; all-trans-Polyprenyl diphosphate; 4-Hydroxy-3-polyprenylbenzoate; Vitamin K1 epoxide; Spirodilactone; Geranylhydroquinone; 2-Phytyl-1,4-naphthoquinone; delta-Tocopherol; beta-Tocopherol; alpha-Tocotrienol; beta-Tocotrienol; gamma-Tocotrienol; delta-Tocotrienol; 1,4-Dihydroxy-2-naphthoyl-CoA; 2-Methyl-6-phytylquinol; 2,3-Dimethyl-5-phytylquinol; 2-Succinyl-5-enolpyruvyl-6-hydroxy-3-cyclohexene-1-carboxylate; Plastoquinol-9; Futalosine; Dehypoxanthine futalosine; Cyclic dehypoxanthine futalosine; 1,4-Dihydroxy-6-naphthoate; Shikonin; 2-Polyprenyl-6-hydroxyphenol; 2-Polyprenyl-6-methoxyphenol; 3,4-Dihydroxy-5-polyprenylbenzoate; 3-Methoxy-4-hydroxy-5-polyprenylbenzoate; 2-Polyprenyl-3-methyl-6-methoxy-1,4-benzoquinone; 2-Polyprenyl-3-methyl-5-hydroxy-6-methoxy-1,4-benzoquinone; 2-Methyl-6-solanyl-1,4-benzoquinol; Geranyl-hydroxybenzoate; 3''-Hydroxy-geranylhydroquinone; Deoxyshikonin; Dihydroechinofuran; Dihydroshikonofuran; Demethylmenaquinol; 2-Methoxy-6-all-trans-polyprenyl-1,4-benzoquinol; 5-Methoxy-2-methyl-3-(all-trans-polyprenyl)benzene-1,4-diol; 2,3-Epoxymenaquinone; 6-Geranylgeranyl-2-methylbenzene-1,4-diol; 6-Geranylgeranyl-2,3-dimethylbenzene-1,4-diol; 3-[(1-Carboxyvinyl)oxy]benzoate; 6-Amino-6-deoxyfutalosine; Demethylphylloquinol; 3-Demethylubiquinol; 2-Carboxy-1,4-naphthoquinone

Modules complete in this genome
  Ubiquinone biosynthesis, eukaryotes, 4-hydroxybenzoate + polyprenyl-PP => ubiquinone (M00128)

Related pathways
  Oxidative phosphorylation; Phenylalanine, tyrosine and tryptophan biosynthesis; Terpenoid backbone biosynthesis
